pyruvate fermentation to lactate

Organism: Homo sapiens
Source: HumanCyc 17.1
This pathway was predicted computationally in this organism.

Reactions in order:
1. H+ + pyruvate + NADH <=> (S)-lactate + NAD+ (EC 1.1.1.27; L-LACTATE-DEHYDROGENASE-RXN)
   enzyme: L-lactate dehydrogenase, encoded by LDHB, LDHA, LDHC. Note: L-Lactate dehydrogenases (LDH) are a family of 2-hydroxy acid oxidoreductases that simultaneously and tereospecifically interconvert pyruvate to lactate and NADH to NAD+. This reaction, known as anaerobic homolactic fermentation, forms an important means of regenerating NAD, enabling the continuation of glycolysis. The two major forms of human LDH are the M form, found predominantly in anaerobic tissues such as skeletal muscle and liver (encoded by the HS05858 gene), and the H form, which predominates in mainly aerobic tissues such as cardiac muscle (encoded by the HS03452 gene). A third type, known as the X form, is encoded by the HS09453 gene and appears to be restricted to the testes. The amino acid sequence identity between the M and H forms is about 75%, although there are significant differences in the kinetic properties of the two forms [PMID 11276087].
   enzyme: L-lactate dehydrogenase A-like 6A, encoded by LDHAL6A
   enzyme: L-lactate dehydrogenase A-like 6B, encoded by LDHAL6B

Genes (5): LDHB, LDHA, LDHAL6A, LDHAL6B, LDHC

Identifier: PWY-5481
Pathway class: Pyruvate Fermentation to Lactate
Evidence: computational
